MapMan bin: Vesicle trafficking > multi-pathway trafficking regulation > vesicle tethering > RAB5-RAB7-dependent pathway > RAB5 plant-specific effector (PUF2)
Species: Manihot esculenta
Database: MapMan bin assignment (MapMan store resource 540)
Identifier: 22.5.2.5.4
Parent bin: Vesicle trafficking > multi-pathway trafficking regulation > vesicle tethering > RAB5-RAB7-dependent pathway

Genes assigned to this bin (2):
- LOC110630524 (uncharacterized protein At3g49055)
- LOC110628209 (paramyosin)
